A KEGG organism pathway
Organism: Tardiphaga alba (Prokaryotes > Bacteria > Alphaproteobacteria > Tardiphaga)
Projected from a reference pathway through KEGG orthologs, so not all of it need apply to this organism.

Reaction sequence 1
1. Phosphatidylethanolamine => Phosphatidyl-N-methylethanolamine. S-Adenosyl-L-methionine + Phosphatidylethanolamine <=> S-Adenosyl-L-homocysteine + Phosphatidyl-N-methylethanolamine (R02056, EC 2.1.1.17). Catalysed by phosphatidylethanolamine/phosphatidyl-N-methylethanolamine N-methyltransferase: RPMA_01285, RPMA_06480, RPMA_15405.
2. Phosphatidyl-N-methylethanolamine => Phosphatidyl-N-dimethylethanolamine. S-Adenosyl-L-methionine + Phosphatidyl-N-methylethanolamine <=> S-Adenosyl-L-homocysteine + Phosphatidyl-N-dimethylethanolamine (R03424, EC 2.1.1.71). Catalysed by phosphatidylethanolamine/phosphatidyl-N-methylethanolamine N-methyltransferase: RPMA_01285, RPMA_06480, RPMA_15405.
3. Phosphatidyl-N-dimethylethanolamine => Phosphatidylcholine. S-Adenosyl-L-methionine + Phosphatidyl-N-dimethylethanolamine <=> S-Adenosyl-L-homocysteine + Phosphatidylcholine (R01320, EC 2.1.1.71). Catalysed by phosphatidylethanolamine/phosphatidyl-N-methylethanolamine N-methyltransferase: RPMA_01285, RPMA_06480, RPMA_15405.

Reaction sequence 2
1. Phosphatidate => CDP-diacylglycerol. CTP + Phosphatidate <=> Diphosphate + CDP-diacylglycerol (R01799, EC 2.7.7.41). Catalysed by phosphatidate cytidylyltransferase: RPMA_16180.
2. CDP-diacylglycerol => Phosphatidylserine. CDP-diacylglycerol + L-Serine <=> CMP + Phosphatidylserine (R01800, EC 2.7.8.8). Catalysed by CDP-diacylglycerol---serine O-phosphatidyltransferase: pssA (RPMA_11465).
3. Phosphatidylserine => Phosphatidylethanolamine. Phosphatidylserine <=> Phosphatidylethanolamine + CO2 (R02055, EC 4.1.1.65). Catalysed by phosphatidylserine decarboxylase: RPMA_11460.

Further reactions
Phosphatidylcholine => Phosphatidate. Phosphatidylcholine + H2O <=> Phosphatidate + Choline (R01310, EC 3.1.4.4). Catalysed by phospholipase D1/2: RPMA_06535.
1,2-Diacyl-sn-glycerol => Phosphatidate. ATP + 1,2-Diacyl-sn-glycerol <=> ADP + Phosphatidate (R02240, EC 2.7.1.107). Catalysed by diacylglycerol kinase (ATP): RPMA_11405.
1,2-Diacyl-sn-glycerol => Diacylglycerylhomoserine. 1,2-Diacyl-sn-glycerol + S-Adenosyl-L-methionine <=> Diacylglycerylhomoserine + 5'-Methylthioadenosine (R09072). Catalysed by S-adenosylmethionine-diacylglycerol 3-amino-3-carboxypropyl transferase: RPMA_06090.
Diacylglycerylhomoserine => Diacylglyceryl-N,N,N-trimethylhomoserine. Diacylglycerylhomoserine + 3 S-Adenosyl-L-methionine <=> Diacylglyceryl-N,N,N-trimethylhomoserine + 3 S-Adenosyl-L-homocysteine (R09073). Catalysed by S-adenosylmethionine-diacylgycerolhomoserine-N-methlytransferase: RPMA_06085.
sn-Glycero-3-phosphocholine => sn-Glycerol 3-phosphate + Choline. sn-Glycero-3-phosphocholine + H2O <=> Choline + sn-Glycerol 3-phosphate (R01030, EC 3.1.4.46). Catalysed by glycerophosphoryl diester phosphodiesterase: RPMA_17385.
sn-Glycerol 3-phosphate <=> Glycerone phosphate. sn-Glycerol 3-phosphate + NAD+ <=> Glycerone phosphate + NADH + H+ (R00842, EC 1.1.1.94). Catalysed by glycerol-3-phosphate dehydrogenase (NAD(P)+): RPMA_00410.
1-Acyl-sn-glycerol 3-phosphate => Phosphatidate. Phosphatidate + CoA <=> 1-Acyl-sn-glycerol 3-phosphate + Acyl-CoA (R02241, EC 2.3.1.51). Catalysed by 1-acyl-sn-glycerol-3-phosphate acyltransferase: RPMA_04030.
sn-Glycerol 3-phosphate <=> Glycerone phosphate. sn-Glycerol 3-phosphate + NADP+ <=> Glycerone phosphate + NADPH + H+ (R00844, EC 1.1.1.94). Catalysed by glycerol-3-phosphate dehydrogenase (NAD(P)+): RPMA_00410.
sn-Glycerol 3-phosphate <=> Glycerone phosphate. sn-Glycerol 3-phosphate + FAD <=> Glycerone phosphate + FADH2 (R00848, EC 1.1.5.3). Catalysed by glycerol-3-phosphate dehydrogenase: RPMA_05380.
sn-Glycerol 3-phosphate => 1-Acyl-sn-glycerol 3-phosphate. Acyl phosphate + sn-Glycerol 3-phosphate <=> 1-Acyl-sn-glycerol 3-phosphate + Orthophosphate (R12241, EC 2.3.1.275). Catalysed by acyl phosphate:glycerol-3-phosphate acyltransferase: plsY (RPMA_17105).
Phosphatidylethanolamine => Phosphatidate. Phosphatidylethanolamine + H2O <=> Ethanolamine + Phosphatidate (R02051, EC 3.1.4.4). Catalysed by phospholipase D1/2: RPMA_06535.
Ethanolamine <=> Acetaldehyde. Ethanolamine <=> Acetaldehyde + Ammonia (R00749, EC 4.3.1.7). Catalysed by ethanolamine ammonia-lyase large subunit: RPMA_20095; ethanolamine ammonia-lyase small subunit: RPMA_20085.
sn-Glycero-3-phosphoethanolamine => Ethanolamine + sn-Glycerol 3-phosphate. sn-Glycero-3-phosphoethanolamine + H2O <=> Ethanolamine + sn-Glycerol 3-phosphate (R01470, EC 3.1.4.46). Catalysed by glycerophosphoryl diester phosphodiesterase: RPMA_17385.
CDP-diacylglycerol => Phosphatidylglycerophosphate. CDP-diacylglycerol + sn-Glycerol 3-phosphate <=> CMP + Phosphatidylglycerophosphate (R01801, EC 2.7.8.5). Catalysed by CDP-diacylglycerol---glycerol-3-phosphate 3-phosphatidyltransferase: pgsA (RPMA_22165).
CDP-diacylglycerol => Phosphatidylcholine. CDP-diacylglycerol + Choline <=> CMP + Phosphatidylcholine (R05794, EC 2.7.8.24). Catalysed by phosphatidylcholine synthase: RPMA_15215.

Other genes on the map
RPMA_24770: alpha/beta hydrolase [K01048; EC 3.1.1.5]

Name of this pathway: Glycerophospholipid metabolism - Tardiphaga alba
KEGG pathway talz00564
Class: Metabolism > Lipid metabolism

Modules complete in this genome
Phosphatidylcholine (PC) biosynthesis, PE => PC (M00091)
Phosphatidylethanolamine (PE) biosynthesis, PA => PS => PE (M00093)
